Organism: Carnobacterium maltaromaticum LMA28, genome GCF_000317975.2 (Bacilli); 35 of 67 orthologous groups of one pathway present.

- DusA, tRNA-dihydrouridine synthase (COG0042; EC 1.3.1.91): BN424_RS02190 (WP_010054026.1, 331 aa), BN424_RS15910 (WP_015077740.1, 328 aa)
  (1) 5,6-dihydrouridine(20) in tRNA + NADP(+) = uridine(20) in tRNA + NADPH + H(+). (2) 5,6-dihydrouridine(20) in tRNA + NAD(+) = uridine(20) in tRNA + NADH + H(+)
- MiaA, tRNA A37 N6-isopentenylltransferase MiaA (COG0324; EC 2.5.1.75): BN424_RS09600 (WP_015076651.1, 316 aa)
  adenosine(37) in tRNA + dimethylallyl diphosphate = N(6)-dimethylallyladenosine(37) in tRNA + diphosphate
- TsaB, tRNA A37 threonylcarbamoyladenosine modification protein TsaB (COG1214): BN424_RS13080 (WP_015077248.1, 242 aa)
- TsaC, tRNA A37 threonylcarbamoyladenosine synthetase subunit TsaC/SUA5/YrdC (COG0009; EC 2.7.7.87): BN424_RS03635 (WP_015075688.1, 340 aa)
  L-threonine + hydrogencarbonate + ATP = L-threonylcarbamoyladenylate + diphosphate + H2O
- TsaD, tRNA A37 threonylcarbamoyltransferase TsaD (COG0533; EC 2.3.1.234): BN424_RS13065 (WP_185751424.1, 339 aa)
  L-threonylcarbamoyladenylate + adenosine(37) in tRNA = N(6)-L-threonylcarbamoyladenosine(37) in tRNA + AMP + H(+)
- TsaE, tRNA A37 threonylcarbamoyladenosine biosynthesis protein TsaE (COG0802): BN424_RS14780 (WP_010052696.1, 154 aa)
- TrmB, tRNA G46 N7-methylase TrmB (COG0220; EC 2.1.1.33): BN424_RS05240 (WP_015075934.1, 214 aa)
  guanosine(46) in tRNA + S-adenosyl-L-methionine = N(7)-methylguanosine(46) in tRNA + S-adenosyl-L-homocysteine
- TrmD, tRNA G37 N-methylase TrmD (COG0336; EC 2.1.1.228): BN424_RS06895 (WP_015076212.1, 249 aa)
  guanosine(37) in tRNA + S-adenosyl-L-methionine = N(1)-methylguanosine(37) in tRNA + S-adenosyl-L-homocysteine + H(+)
- MnmA, tRNA U34 2-thiouridine synthase MnmA/TrmU, contains the PP-loop ATPase domain (COG0482; EC 2.8.1.13): BN424_RS06135 (WP_257613355.1, 379 aa)
  S-sulfanyl-L-cysteinyl-[protein] + uridine(34) in tRNA + AH2 + ATP = 2-thiouridine(34) in tRNA + L-cysteinyl-[protein] + A + AMP + diphosphate + H(+)
- MnmE, tRNA U34 5-carboxymethylaminomethyl modifying GTPase MnmE/TrmE (COG0486): BN424_RS16885 (WP_015077878.1, 462 aa)
- MnmG, tRNA U34 5-carboxymethylaminomethyl modifying enzyme MnmG/GidA (COG0445): BN424_RS16880 (WP_015077877.1, 632 aa)
- PcnB, tRNA nucleotidyltransferase/poly(A) polymerase (COG0617; EC 2.7.7.72): BN424_RS07210 (WP_035065959.1, 398 aa)
  a tRNA precursor + 2 CTP + ATP = a tRNA with a 3' CCA end + 3 diphosphate
- QueA, S-adenosylmethionine:tRNA-ribosyltransferase-isomerase (queuine synthetase) (COG0809; EC 2.4.99.17): BN424_RS09780 (WP_015076674.1, 343 aa)
  7-aminomethyl-7-carbaguanosine(34) in tRNA + S-adenosyl-L-methionine = epoxyqueuosine(34) in tRNA + adenine + L-methionine + 2 H(+)
- QueC, 7-cyano-7-deazaguanine synthase (queuosine biosynthesis) (COG0603; EC 6.3.4.20): BN424_RS15970 (WP_015077751.1, 400 aa)
  7-carboxy-7-carbaguanine + NH4(+) + 2 ATP = 7-cyano-7-carbaguanine + 2 AMP + 2 diphosphate + 2 H(+)
- QueE, 7-carboxy-7-deazaguanine synthase NrdG/QueE (COG0602; EC:4.3.99.3): BN424_RS05385 (WP_010051861.1, 185 aa)
  6-carboxy-5,6,7,8-tetrahydropterin + H(+) = 7-carboxy-7-carbaguanine + NH4(+)
- QueG, Epoxyqueuosine reductase QueG (queuosine biosynthesis) (COG1600; EC 1.17.99.6): BN424_RS05105 (WP_015075913.1, 386 aa)
  epoxyqueuosine(34) in tRNA + AH2 = queuosine(34) in tRNA + A + H2O
- Gcd14, tRNA A58 N-methylase Trm61 (COG2519; EC 2.1.1.220): BN424_RS04905 (WP_010050168.1, 187 aa)
  adenosine(58) in tRNA + S-adenosyl-L-methionine = N(1)-methyladenosine(58) in tRNA + S-adenosyl-L-homocysteine + H(+)
- SpoU, tRNA G18 (ribose-2'-O)-methylase SpoU (COG0566; EC 2.1.1.34): BN424_RS10665 (WP_015076838.1, 254 aa), BN424_RS16415 (WP_016356678.1, 252 aa)
  guanosine(18) in tRNA + S-adenosyl-L-methionine = 2'-O-methylguanosine(18) in tRNA + S-adenosyl-L-homocysteine + H(+)
- TadA, tRNA(Arg) A34 adenosine deaminase TadA (COG0590; EC 3.5.4.33): BN424_RS08950 (WP_015076571.1, 163 aa), BN424_RS15110 (WP_010053551.1, 149 aa), BN424_RS15730 (WP_015077725.1, 173 aa)
  adenosine(34) in tRNA + H2O + H(+) = inosine(34) in tRNA + NH4(+)
- RluF, tRNA(Tyr)-35 pseudouridylate synthase RluF (COG1187): BN424_RS00890 (WP_015075246.1, 239 aa), BN424_RS05070 (WP_015075906.1, 243 aa), BN424_RS07125 (WP_010050117.1, 247 aa)
- Tgt, Queuine/archaeosine tRNA-ribosyltransferase (COG0343; EC 2.4.2.29): BN424_RS09770 (WP_010054263.1, 381 aa)
  7-aminomethyl-7-carbaguanine + guanosine(34) in tRNA = 7-aminomethyl-7-carbaguanosine(34) in tRNA + guanine
- TilS, tRNA(Ile)-lysidine synthase TilS/MesJ or tRNA-C32 2-thiocytidine synthase TtcA (COG0037; EC 6.3.4.19;EC 2.8.1.-): BN424_RS02165 (WP_015075459.1, 466 aa)
  cytidine(34) in tRNA(Ile2) + L-lysine + ATP = lysidine(34) in tRNA(Ile2) + AMP + diphosphate + H(+)
- TmcAL, tRNA(Met) C34-N4-acetylcytidine synthase TmcAL (COG1323; EC 6.3.4.-): BN424_RS05485 (WP_015075984.1, 392 aa)
- Trm4, tRNA-C34 or C48 C5-methylase Trm4/Trm9 (COG0144; EC:2.1.1.229;EC 2.1.1.-): BN424_RS06780 (WP_010049583.1, 462 aa)
  5-(carboxymethyl)uridine(34) in tRNA + S-adenosyl-L-methionine = 5-(2-methoxy-2-oxoethyl)uridine(34) in tRNA + S-adenosyl-L-homocysteine
- TrmA, tRNA/tmRNA/rRNA uracil-C5-methylase, TrmA/RlmC/RlmD family (COG2265; EC 2.1.1.35;EC 2.1.1.189;EC 2.1.1.190): BN424_RS12505 (WP_016356574.1, 460 aa)
  uridine(54) in tRNA + S-adenosyl-L-methionine = 5-methyluridine(54) in tRNA + S-adenosyl-L-homocysteine + H(+); uridine(747) in 23S rRNA + S-adenosyl-L-methionine = 5-methyluridine(747) in 23S rRNA + S-adenosyl-L-homocysteine + H(+); uridine(1939) in 23S rRNA + S-adenosyl-L-methionine = 5-methyluridine(1939) in 23S rRNA + S-adenosyl-L-homocysteine + H(+)
- TrmFO, Folate-dependent tRNA-U54 methylase TrmFO/GidA (COG1206; EC 2.1.1.74): BN424_RS07470 (WP_015076302.1, 439 aa)
  (1) uridine(54) in tRNA + (6R)-5,10-methylene-5,6,7,8-tetrahydrofolate + NADH + H(+) = 5-methyluridine(54) in tRNA + (6S)-5,6,7,8-tetrahydrofolate + NAD(+). (2) uridine(54) in tRNA + (6R)-5,10-methylene-5,6,7,8-tetrahydrofolate + NADPH + H(+) = 5-methyluridine(54) in tRNA + (6S)-5,6,7,8-tetrahydrofolate + NADP(+)
- CmoM, tRNA-U34 5-carboxymethoxyuridine methylase CmoM (COG2227; EC:2.1.1.-): BN424_RS00260 (WP_010052439.1, 213 aa)
- TapT, tRNA-U47 aminocarboxypropyltransferase TapT (COG1187; EC:2.5.1.25): BN424_RS00890 (WP_015075246.1, 239 aa), BN424_RS05070 (WP_015075906.1, 243 aa), BN424_RS07125 (WP_010050117.1, 247 aa)
  a uridine in tRNA + S-adenosyl-L-methionine = a 3-[(3S)-3-amino-3-carboxypropyl]uridine in tRNA + S-methyl-5'-thioadenosine + H(+)
- TrmK, tRNA-A22 N1-methylase (COG2384; EC 2.1.1.217): BN424_RS08180 (WP_010053738.1, 233 aa)
  adenosine(22) in tRNA + S-adenosyl-L-methionine = N(1)-methyladenosine(22) in tRNA + S-adenosyl-L-homocysteine + H(+)
- TrmL, tRNA(Leu) C34 or U34 (ribose-2'-O)-methylase TrmL, contains SPOUT domain (COG0219; EC 2.1.1.207): BN424_RS05110 (WP_010054105.1, 170 aa)
  (1) cytidine(34) in tRNA + S-adenosyl-L-methionine = 2'-O-methylcytidine(34) in tRNA + S-adenosyl-L-homocysteine + H(+). (2) 5-carboxymethylaminomethyluridine(34) in tRNA(Leu) + S-adenosyl-L-methionine = 5-carboxymethylaminomethyl-2'-O-methyluridine(34) in tRNA(Leu) + S-adenosyl-L-homocysteine + H(+)
- TrmN6, tRNA1(Val) A37 N6-methylase TrmN6 (COG4123; EC 2.1.1.223): BN424_RS14805 (WP_015077561.1, 251 aa)
  adenosine(37) in tRNA1(Val) + S-adenosyl-L-methionine = N(6)-methyladenosine(37) in tRNA1(Val) + S-adenosyl-L-homocysteine + H(+)
- TrmR, tRNA 5-hydroxyU34 O-methylase TrmR/YrrM (COG4122; EC 2.1.1.-): BN424_RS02100 (WP_015075450.1, 220 aa), BN424_RS02745 (WP_015075538.1, 236 aa)
- Trm14, tRNA-G6 N2-methylase Trm14 (COG0116; EC 2.1.1.256): BN424_RS07325 (WP_015076279.1, 384 aa)
  guanosine(6) in tRNA + S-adenosyl-L-methionine = N(2)-methylguanosine(6) in tRNA + S-adenosyl-L-homocysteine + H(+)
- TruA, tRNA-U38,U39,U40 pseudouridine synthase TruA (COG0101; EC 5.4.99.12): BN424_RS04570 (WP_010051131.1, 246 aa), BN424_RS16035 (WP_015077762.1, 272 aa)
  uridine(38/39/40) in tRNA = pseudouridine(38/39/40) in tRNA
- TruB, tRNA-U55 pseudouridine synthase TruB (COG0130; EC 5.4.99.25): BN424_RS08965 (WP_051120431.1, 306 aa)
  uridine(55) in tRNA = pseudouridine(55) in tRNA
Not found in this genome: MiaB (COG0621), MiaE (COG4445), TcdA (COG1179), Bud32 (COG3642), Pcc1 (COG2892), Trm11 (COG1041), MnmC (COG4121), QueD (COG0720), QueFC (COG0780), CCA1 (COG1746), Cgi121 (COG1617), Pus10 (COG1258), SEN2 (COG1676), SelU (COG2603), Tan1 (COG1818), Thg1 (COG4021), TiaS (COG1571), TmcA (COG1444), Trl1 (COG5324), Trm5 (COG2520), Trm7 (COG0293), TrmJ (COG0565), Dcm (COG0270), CmoB (COG0500), TrmO (COG1720), TrmY (COG1901), Trm1 (COG1867), Trm10 (COG2419), TruD (COG0585), Tyw1 (COG0731), Tyw3 (COG1590),  (COG2117)

Pathway or system: tRNA modification.
